Organism: Acetivibrio thermocellus ATCC 27405, genome GCF_000015865.1 (Clostridia); 9 of 10 orthologous groups of one pathway present.

- PyrB, Asparta (COG0540; Hte carbamoyltransferase, catalytic subunit): CTHE_RS04925 (WP_003518639.1, 312 aa)
- AllB, Dihydroorotase (COG0044; EC 3.5.2.3): CTHE_RS04920 (WP_003518637.1, 428 aa)
  (S)-dihydroorotate + H2O = N-carbamoyl-L-aspartate + H(+)
- PyrD, Dihydroorotate dehydrogenase (COG0167; EC 1.3.5.2): CTHE_RS04895 (WP_003518626.1, 307 aa)
  (S)-dihydroorotate + a quinone = orotate + a quinol
- PyrE, Orotate phosphoribosyltransferase (COG0461; EC 2.4.2.10): CTHE_RS04065 (WP_011837900.1, 291 aa)
  orotidine 5'-phosphate + diphosphate = orotate + 5-phospho-alpha-D-ribose 1-diphosphate
- PyrF, Orotidine-5'-phosphate decarboxylase (COG0284; EC 4.1.1.23): CTHE_RS04915 (WP_003518635.1, 314 aa)
  orotidine 5'-phosphate + H(+) = UMP + CO2
- Adk, Adenylate kinase (COG0563; EC 2.7.4.3): CTHE_RS15255 (WP_003518549.1, 217 aa)
  AMP + ATP = 2 ADP
- PyrH, Uridylate kinase (COG0528; EC 2.7.4.22): CTHE_RS05195 (WP_003515563.1, 235 aa)
  UMP + ATP = UDP + ADP
- Ndk, Nucleoside diphosphate kinase (COG0105; EC 2.7.4.6): CTHE_RS03725 (WP_003516225.1, 136 aa)
  (1) a ribonucleoside 5'-diphosphate + ATP = a ribonucleoside 5'-triphosphate + ADP. (2) a 2'-deoxyribonucleoside 5'-diphosphate + ATP = a 2'-deoxyribonucleoside 5'-triphosphate + ADP
- PyrG, CTP synthase (UTP-ammonia lyase) (COG0504; EC 6.3.4.2): CTHE_RS09980 (WP_003513891.1, 542 aa)
  UTP + L-glutamine + ATP + H2O = CTP + L-glutamate + ADP + phosphate + 2 H(+)
Not found in this genome: PyrC (COG0418)

Pathway or system: Pyrimidine biosynthesis.
